Organism: Zoysia japonica ssp. nagirizaki
Source: MapMan bin assignment (PLAZA 5.0)

Genes assigned to this bin (1):
- Zjn_sc00058.1.g01370.1.sm.mkhc

MapMan bin: Secondary metabolism > terpenoids > carotenoid biosynthesis > xanthophylls > zeaxanthin epoxidase (ZEP)
Identifier: 9.1.6.2.3
Parent bin: Secondary metabolism > terpenoids > carotenoid biosynthesis > xanthophylls
